LPS O-antigen biosynthesis in Rahnella contaminans

Class: Bacterial outer membrane biogenesis. Proteins placed by automatic annotation (unreviewed entries).

Member: dTDP-4-dehydrorhamnose reductase (EC 1.1.1.133). Genes: rfbD (GW579_01045, A0A6M2AXJ8)
  dTDP-beta-L-rhamnose + NADP(+) = dTDP-4-dehydro-beta-L-rhamnose + NADPH + H(+) [RHEA:21796]
Member: UDP-N-acetylglucosamine--undecaprenyl-phosphate N-acetylglucosaminephosphotransferase (EC 2.7.8.33). Genes: wecA (GW579_22215, A0A6M2BC52)
  di-trans,octa-cis-undecaprenyl phosphate + UDP-N-acetyl-alpha-D-glucosamine = N-acetyl-alpha-D-glucosaminyl-di-trans,octa-cis-undecaprenyl diphosphate + UMP [RHEA:28090]
